Organism: Aquipseudomonas alcaligenes NBRC 14159. Proteins placed by automatic annotation (unreviewed entries).

Sub-pathway: sulfite from sulfate
Step 1 of 3: sulfate adenylyltransferase (EC 2.7.7.4). Genes: cysD (PA6_020_00600, U2ZQ93), cysD (PA6_040_00080, U3BCM4)
  sulfate + ATP + H(+) = adenosine 5'-phosphosulfate + diphosphate [RHEA:18133]
Step 1 of 3: sulfate adenylyltransferase (EC 2.7.7.4); adenylyl-sulfate kinase (EC 2.7.1.25). Genes: cysNC (PA6_040_00070, U2ZTY1), cysNC (PA6_020_00610, U3B8P8)
  sulfate + ATP + H(+) = adenosine 5'-phosphosulfate + diphosphate [RHEA:18133]
  adenosine 5'-phosphosulfate + ATP = 3'-phosphoadenylyl sulfate + ADP + H(+) [RHEA:24152]
Step 2 of 3: adenylyl-sulfate kinase (EC 2.7.1.25). Genes: cysC (PA6_038_00410, U3B3P3)
  adenosine 5'-phosphosulfate + ATP = 3'-phosphoadenylyl sulfate + ADP + H(+) [RHEA:24152]

Pathway: hydrogen sulfide biosynthesis (sulfur metabolism) in Aquipseudomonas alcaligenes NBRC 14159.
